Lelliottia_amnigena_S28_bc28_testmultiplegenomes (TheMEMOLab/SalmonMicrobialGenomeAtlas_SMGA): Lipopolysaccharide biosynthesis
Organism: Lelliottia amnigena
30 reactions and 20 genes.

reaction | equation | compartment | EC | gene rule | PMID
3-deoxy-D-manno-octulosonic-acid 8-phosphate synthease, reversible | D-Arabinose 5-phosphate + H2O + Phosphoenolpyruvate <-> 3-Deoxy-D-manno-octulosonate 8-phosphate + phosphate | cytosol | - | Lelliottia_amnigena_S28_bc28__testmultiplegenomes.RAST.CDS.4380 | -
3-deoxy-manno-octulosonate-8-phosphatase | H2O + 3-Deoxy-D-manno-octulosonate 8-phosphate -> 3-Deoxy-D-manno-2-octulosonate + phosphate | cytosol | 3.1.3.45 | Lelliottia_amnigena_S28_bc28__testmultiplegenomes.RAST.CDS.2889 | -
3-deoxy-manno-octulosonate cytidylyltransferase | CTP + 3-Deoxy-D-manno-2-octulosonate -> CMP-3-deoxy-D-manno-octulosonate + Diphosphate | cytosol | 2.7.7.38 | Lelliottia_amnigena_S28_bc28__testmultiplegenomes.RAST.CDS.806 | -
3-deoxy-D-manno-octulosonic acid transferase | CMP-3-deoxy-D-manno-octulosonate + KDO-lipid IV(A) <-> CMP + H+ + KDO(2)-lipid IV(A) | cytosol | - | Lelliottia_amnigena_S28_bc28__testmultiplegenomes.RAST.CDS.2170 | -
Endotoxin Synthesis (lauroyl transferase) | Dodecanoyl-ACP (n-C12:0ACP) + KDO(2)-lipid IV(A) -> acyl carrier protein + KDO(2)-lipid IV(A) with laurate | cytosol | 2.3.1.241 | Lelliottia_amnigena_S28_bc28__testmultiplegenomes.RAST.CDS.668 | -
Endotoxin Synthesis (myristoyl transferase) | KDO(2)-lipid IV(A) with laurate + Myristoyl-ACP (n-C14:0ACP) -> acyl carrier protein + KDO(2)-lipid (A) | cytosol | 2.3.1.243 | Lelliottia_amnigena_S28_bc28__testmultiplegenomes.RAST.CDS.4280 | -
heptosyltransferase I (LPS core synthesis) | ADP-L-glycero-D-manno-heptose + KDO(2)-lipid (A) -> ADP + H+ + heptosyl-kdo2-lipidA | cytosol | 2.4 | Lelliottia_amnigena_S28_bc28__testmultiplegenomes.RAST.CDS.2162 | -
heptosyltransferase II (LPS core synthesis) | ADP-L-glycero-D-manno-heptose + heptosyl-kdo2-lipidA -> ADP + H+ + heptosyl-heptosyl-kdo2-lipidA | cytosol | 2 | Lelliottia_amnigena_S28_bc28__testmultiplegenomes.RAST.CDS.2161 or Lelliottia_amnigena_S28_bc28__testmultiplegenomes.RAST.CDS.2160 | -
LPS heptose kinase I (LPS core synthesis) | ATP + heptosyl-heptosyl-kdo2-lipidA -> ADP + H+ + phospho-heptosyl-heptosyl-kdo2-lipidA | cytosol | - | - | -
heptosyltransferase III (LPS core synthesis) | ADP-L-glycero-D-manno-heptose + phospho-heptosyl-heptosyl-kdo2-lipidA -> ADP + H+ + heptosyl-phospho-heptosyl-heptosyl-kdo2-lipidA | cytosol | - | Lelliottia_amnigena_S28_bc28__testmultiplegenomes.RAST.CDS.2163 | -
LPS heptose kinase II (LPS core synthesis) | ATP + heptosyl-phospho-heptosyl-heptosyl-kdo2-lipidA -> ADP + H+ + phospho-heptosyl-phospho-heptosyl-heptosyl-kdo2-lipidA | cytosol | - | - | -
3-deoxy-D-manno-octulosonic acid transferase III (LPS core biosynthesis) | CMP-3-deoxy-D-manno-octulosonate + phospho-heptosyl-phospho-heptosyl-heptosyl-kdo2-lipidA -> CMP + H+ + kdo-phospho-heptosyl-phospho-heptosyl-heptosyl-kdo2-lipidA | cytosol | - | - | -
rhamnosyltransferase I (LPS core biosynthesis) | dTDP-L-rhamnose + kdo-phospho-heptosyl-phospho-heptosyl-heptosyl-kdo2-lipidA -> dTDP + H+ + inner core oligosaccharide lipid A (E coli) | cytosol | - | - | -
glucosyltransferase I (LPS core synthesis) | inner core oligosaccharide lipid A (E coli) + UDPglucose -> glucosyl-inner core oligosaccharide lipid A + H+ + UDP | cytosol | - | - | -
galactosyltransferase I (LPS core synthesis) | glucosyl-inner core oligosaccharide lipid A + UDPglucose -> galactosyl-glucosyl-inner core oligosaccharide lipid A + H+ + UDP | cytosol | - | - | -
glucosyltransferase II (LPS core synthesis) | galactosyl-glucosyl-inner core oligosaccharide lipid A + UDPglucose -> glucosyl-galactosyl-glucosyl-inner core oligosaccharide lipid A + H+ + UDP | cytosol | - | - | -
glucosyltransferase III (LPS core synthesis) | glucosyl-galactosyl-glucosyl-inner core oligosaccharide lipid A + UDPglucose -> glucosyl-glucosyl-galactosyl-glucosyl-inner core oligosaccharide lipid A + H+ + UDP | cytosol | - | - | -
heptosyltransferase IV (LPS core synthesis) | ADP-L-glycero-D-manno-heptose + glucosyl-glucosyl-galactosyl-glucosyl-inner core oligosaccharide lipid A -> ADP + core oligosaccharide lipid A + H+ | cytosol | 2.4.1.56 | - | -
3-deoxy-D-manno-octulosonic acid transferase | CMP-3-deoxy-D-manno-octulosonate + 2,3,23-Tetrakis(beta-hydroxymyristoyl)-D-glucosaminyl-1,6-beta-D-glucosamine 1,4-bisphosphate -> CMP + H+ + KDO-lipid IV(A) | cytosol | 2.4.99.12 | Lelliottia_amnigena_S28_bc28__testmultiplegenomes.RAST.CDS.2170 | -
sedoheptulose 7-phosphate isomerase (reversible) | Sedoheptulose 7-phosphate <-> D-Glycero-D-manno-heptose 7-phosphate | cytosol | - | Lelliottia_amnigena_S28_bc28__testmultiplegenomes.RAST.CDS.1442 | -
D-glycero-D-manno-heptose 7-phosphate kinase | ATP + D-Glycero-D-manno-heptose 7-phosphate -> ADP + D-Glycero-D-manno-heptose 1,7-bisphosphate + H+ | cytosol | - | Lelliottia_amnigena_S28_bc28__testmultiplegenomes.RAST.CDS.3044 or Lelliottia_amnigena_S28_bc28__testmultiplegenomes.RAST.CDS.3044 | -
D-glycero-D-manno-heptose 1,7-bisphosphate phosphatase | D-Glycero-D-manno-heptose 1,7-bisphosphate + H2O -> D-Glycero-D-manno-heptose 1-phosphate + phosphate | cytosol | - | Lelliottia_amnigena_S28_bc28__testmultiplegenomes.RAST.CDS.1462 | -
D-glycero-D-manno-hepose 1-phosphate adenyltransferase | ATP + D-Glycero-D-manno-heptose 1-phosphate + H+ -> ADP-D-glycero-D-manno-heptose + Diphosphate | cytosol | 2.7.7.70 | Lelliottia_amnigena_S28_bc28__testmultiplegenomes.RAST.CDS.3044 or Lelliottia_amnigena_S28_bc28__testmultiplegenomes.RAST.CDS.3044 | -
ADP-D-glycero-D-manno-heptose epimerase | ADP-D-glycero-D-manno-heptose -> ADP-L-glycero-D-manno-heptose | cytosol | 5.1.3.20 | Lelliottia_amnigena_S28_bc28__testmultiplegenomes.RAST.CDS.2159 | -
dTDP-4-dehydrorhamnose reductase, reversible | dTDP-4-dehydro-6-deoxy-L-mannose(2-) + H+ + NADPH <-> dTDP-L-rhamnose + NADP+ | cytosol | - | Lelliottia_amnigena_S28_bc28__testmultiplegenomes.RAST.CDS.4000 | -
UDP-3-O-acetylglucosamine deacetylase | H2O + UDP-3-O-(3-hydroxytetradecanoyl)-N-acetylglucosamine -> Acetate + UDP-3-O-(3-hydroxytetradecanoyl)-D-glucosamine | cytosol | 3.5.1.108 | Lelliottia_amnigena_S28_bc28__testmultiplegenomes.RAST.CDS.1571 | -
UDP-3-O-(3-hydroxymyristoyl)glucosamine acyltransferase | (R)-3-Hydroxytetradecanoyl-[acyl-carrier protein] + UDP-3-O-(3-hydroxytetradecanoyl)-D-glucosamine -> acyl carrier protein + H+ + UDP-2,3-bis(3-hydroxytetradecanoyl)glucosamine | cytosol | 2.3.1.191 | Lelliottia_amnigena_S28_bc28__testmultiplegenomes.RAST.CDS.1485 | -
Lipid A disaccaride synthase | 2,3-Bis(3-hydroxytetradecanoyl)-beta-D-glucosaminyl 1-phosphate + UDP-2,3-bis(3-hydroxytetradecanoyl)glucosamine -> H+ + Lipid A Disaccharide + UDP | cytosol | 2.4.1.182 | Lelliottia_amnigena_S28_bc28__testmultiplegenomes.RAST.CDS.1482 | -
Tetraacyldisaccharide 4kinase | ATP + Lipid A Disaccharide -> ADP + H+ + 2,3,23-Tetrakis(beta-hydroxymyristoyl)-D-glucosaminyl-1,6-beta-D-glucosamine 1,4-bisphosphate | cytosol | 2.7.1.130 | Lelliottia_amnigena_S28_bc28__testmultiplegenomes.RAST.CDS.810 | -
UDP-sugar hydrolase | H2O + UDP-2,3-bis(3-hydroxytetradecanoyl)glucosamine -> 2 H+ + 2,3-Bis(3-hydroxytetradecanoyl)-beta-D-glucosaminyl 1-phosphate + UMP | cytosol | 3.6.1.54 | Lelliottia_amnigena_S28_bc28__testmultiplegenomes.RAST.CDS.1249 | -

Genes: Lelliottia_amnigena_S28_bc28__testmultiplegenomes.RAST.CDS.2159, Lelliottia_amnigena_S28_bc28__testmultiplegenomes.RAST.CDS.2170, Lelliottia_amnigena_S28_bc28__testmultiplegenomes.RAST.CDS.668, Lelliottia_amnigena_S28_bc28__testmultiplegenomes.RAST.CDS.4280, Lelliottia_amnigena_S28_bc28__testmultiplegenomes.RAST.CDS.3044, Lelliottia_amnigena_S28_bc28__testmultiplegenomes.RAST.CDS.1462, Lelliottia_amnigena_S28_bc28__testmultiplegenomes.RAST.CDS.2162, Lelliottia_amnigena_S28_bc28__testmultiplegenomes.RAST.CDS.2161, Lelliottia_amnigena_S28_bc28__testmultiplegenomes.RAST.CDS.2160, Lelliottia_amnigena_S28_bc28__testmultiplegenomes.RAST.CDS.2163, Lelliottia_amnigena_S28_bc28__testmultiplegenomes.RAST.CDS.806, Lelliottia_amnigena_S28_bc28__testmultiplegenomes.RAST.CDS.2889, Lelliottia_amnigena_S28_bc28__testmultiplegenomes.RAST.CDS.4380, Lelliottia_amnigena_S28_bc28__testmultiplegenomes.RAST.CDS.1482, Lelliottia_amnigena_S28_bc28__testmultiplegenomes.RAST.CDS.1442, Lelliottia_amnigena_S28_bc28__testmultiplegenomes.RAST.CDS.4000, Lelliottia_amnigena_S28_bc28__testmultiplegenomes.RAST.CDS.810, Lelliottia_amnigena_S28_bc28__testmultiplegenomes.RAST.CDS.1485, Lelliottia_amnigena_S28_bc28__testmultiplegenomes.RAST.CDS.1571, Lelliottia_amnigena_S28_bc28__testmultiplegenomes.RAST.CDS.1249